A KEGG organism pathway
Organism: Panicum hallii (Hall's panicgrass) (Eukaryotes > Plants > Monocots > Grass family)
Derived from the reference map by orthology, which does not show that the pathway is active here.

## Genes
* 112874485: DNA-directed RNA polymerase II subunit RPB2 [K03010; EC 2.7.7.6]
* 112897443: DNA-directed RNA polymerase II subunit 1 [K03006; EC 2.7.7.6]
* 112882604: DNA-directed RNA polymerases II, IV and V subunit 3-like [K03011]
* 112879312: DNA-directed RNA polymerases II, IV and V subunit 11-like [K03008]
* 112879724: DNA-directed RNA polymerases II, IV and V subunit 11-like [K03008]
* 112881844: DNA-directed RNA polymerases II, IV and V subunit 11-like [K03008]
* 112901432: DNA-directed RNA polymerases II, IV and V subunit 11-like [K03008]
* 112878853: DNA-directed RNA polymerase II subunit 4-like [K03012]
* 112879028: DNA-directed RNA polymerase II subunit 4 [K03012]
* 112884806: DNA-directed RNA polymerase II subunit RPB7 [K03015]
* 112880634: DNA-directed RNA polymerases II, IV and V subunit 9A-like [K03017]
* 112884916: DNA-directed RNA polymerases II, IV and V subunit 9B [K03017]
* 112900451: DNA-directed RNA polymerases II, IV and V subunit 9B-like [K03017]
* 112902128: DNA-directed RNA polymerases II, IV and V subunit 9B-like [K03017]
* 112902129: DNA-directed RNA polymerases II, IV and V subunit 9B-like [K03017]
* 112902215: DNA-directed RNA polymerases II, IV and V subunit 9B-like [K03017]
* 112885941: DNA-directed RNA polymerase III subunit 2-like [K03021; EC 2.7.7.6]
* 112885972: DNA-directed RNA polymerase III subunit 2-like [K03021; EC 2.7.7.6]
* 112899642: DNA-directed RNA polymerase III subunit 1 [K03018; EC 2.7.7.6]
* 112886006: DNA-directed RNA polymerases I and III subunit RPAC2-like [K03020]
* 112903217: DNA-directed RNA polymerases I and III subunit RPAC2-like [K03020]
* 112879425: DNA-directed RNA polymerases I and III subunit rpac1 [K03027]
* 112891432: DNA-directed RNA polymerase III subunit rpc3 [K03023]
* 112878822: uncharacterized protein LOC112878822 isoform X1 [K03026]
* 112895535: DNA-directed RNA polymerase III subunit RPC4-like isoform X1 [K03026]
* 112900237: uncharacterized protein LOC112900237 isoform X1 [K03026]
* 112897810: DNA-directed RNA polymerase III subunit RPC5 [K14721]
* 112888437: DNA-directed RNA polymerase III subunit RPC6-like [K03025]
* 112889843: DNA-directed RNA polymerase III subunit rpc6-like [K03025]
* 112882060: cilia- and flagella-associated protein 251-like [K03024]
* 112879669: DNA-directed RNA polymerase III subunit rpc8-like [K03022]
* 112879732: DNA-directed RNA polymerase III subunit RPC8-like isoform X1 [K03022]
* 112884665: uncharacterized protein LOC112884665 isoform X1 [K25304]
* 112899433: DNA-directed RNA polymerase III subunit RPC10-like [K03019]
* 112874426: DNA-directed RNA polymerase I subunit 2 isoform X1 [K03002; EC 2.7.7.6]
* 112888719: DNA-directed RNA polymerase I subunit 1 isoform X1 [K02999; EC 2.7.7.6]
* 112874180: DNA-directed RNA polymerase I subunit RPA12-like [K03000]
* 112895428: nuclear transcription factor Y subunit C-6 isoform X1 [K03004]
* 112903390: uncharacterized protein LOC112903390 [K03005]
* 112874901: DNA-directed RNA polymerases II and IV subunit 5A-like isoform X1 [K03013]
* 112884911: DNA-directed RNA polymerase V subunit 5A-like [K03013]
* 112895393: DNA-directed RNA polymerases II and IV subunit 5A-like [K03013]
* 112898878: DNA-directed RNA polymerases II and IV subunit 5A-like [K03013]
* 112902337: DNA-directed RNA polymerase V subunit 5A-like [K03013]
* 112874684: DNA-directed RNA polymerases II, IV and V subunit 6A-like [K03014]
* 112888448: DNA-directed RNA polymerases II and V subunit 8A-like [K03016]
* 112889600: DNA-directed RNA polymerases II, IV and V subunit 12 [K03009]
* 112897963: DNA-directed RNA polymerases II, IV and V subunit 12 [K03009]
* 112886154: DNA-directed RNA polymerases II, IV and V subunit 10 [K03007]
* 112899233: DNA-directed RNA polymerase IV subunit 1 isoform X1 [K16250; EC 2.7.7.6]
* 112888904: DNA-directed RNA polymerase V subunit 1 [K16251; EC 2.7.7.6]
* 112897465: DNA-directed RNA polymerases IV and V subunit 2-like [K16252; EC 2.7.7.6]
* 112899562: DNA-directed RNA polymerases IV and V subunit 2-like [K16252; EC 2.7.7.6]
* 112883880: DNA-directed RNA polymerase V subunit 7-like [K16253]
* 112887489: DNA-directed RNA polymerase V subunit 7-like [K16253]

The pathway described above: RNA polymerase - Panicum hallii (Hall's panicgrass)
KEGG pathway phai03020
Class: Genetic Information Processing > Transcription
